Malonyl-CoA biosynthesis in Phreatobacter oligotrophus

Class: Lipid metabolism. Proteins placed by automatic annotation (unreviewed entries).

Sub-pathway: malonyl-CoA from acetyl-CoA
Step 1 of 1: biotin carboxylase (EC 6.3.4.14). Genes: C8P69_101658 (A0A2T4ZJ56)
  N(6)-biotinyl-L-lysyl-[protein] + hydrogencarbonate + ATP = N(6)-carboxybiotinyl-L-lysyl-[protein] + ADP + phosphate + H(+) [RHEA:13501]
Step 1 of 1: acetyl-CoA carboxytransferase (EC 2.1.3.15). Genes: accA (C8P69_103128, A0A2T4ZEA9), accD (C8P69_101120, A0A2T4ZHK1)
  N(6)-carboxybiotinyl-L-lysyl-[protein] + acetyl-CoA = N(6)-biotinyl-L-lysyl-[protein] + malonyl-CoA [RHEA:54728]

Not placed at a step:
Member: propionyl-CoA carboxylase (EC 6.4.1.3). Genes: C8P69_11313 (A0A2T4YX82)
  propanoyl-CoA + hydrogencarbonate + ATP = (S)-methylmalonyl-CoA + ADP + phosphate + H(+) [RHEA:23720]
Other members. Genes: C8P69_104336 (A0A2T4Z5Y1)
